MapMan bin: Protein homeostasis > ubiquitin-proteasome system > ubiquitin-fold protein conjugation > UFM conjugation > UFM-ligase E3 protein
Species: Olea europaea
Database: MapMan bin assignment (PLAZA 5.0)
Identifier: 19.2.2.6.4
Parent bin: Protein homeostasis > ubiquitin-proteasome system > ubiquitin-fold protein conjugation > UFM conjugation

Genes assigned to this bin (1):
- Oeu040274.2
